MapMan bin: DNA damage response > nucleotide excision repair (NER) > multi-functional TFIIh complex > core module > subunit SSL1
Species: Physcomitrium patens
Database: MapMan bin assignment (MapMan store resource 542)
Identifier: 14.6.3.2.2
Parent bin: DNA damage response > nucleotide excision repair (NER) > multi-functional TFIIh complex > core module

Genes assigned to this bin (1):
- pp3c24_6530v3.1
